Pectin degradation in Trichoderma atroviride IMI 206040

Class: Glycan metabolism. Proteins placed by automatic annotation (unreviewed entries).

Sub-pathway: 2-dehydro-3-deoxy-D-gluconate from pectin
Step 1 of 5: pectinesterase (EC 3.1.1.11). Genes: TRIATDRAFT_42063 (G9PB37)
  [(1->4)-alpha-D-galacturonosyl methyl ester](n) + n H2O = [(1->4)-alpha-D-galacturonosyl](n) + n methanol + n H(+) [RHEA:22380]
